(S)-allantoin degradation in Flavobacterium sangjuense

Class: Nitrogen metabolism. Proteins placed by automatic annotation (unreviewed entries).

Sub-pathway: (S)-ureidoglycolate from allantoate (aminidohydrolase route)
Step 1 of 1: allantoicase (EC 3.5.3.4). Genes: alc (GS03_01461, A0A4P7PUN5)
  allantoate + H2O = (S)-ureidoglycolate + urea [RHEA:11016]
